Glutamine biosynthesis in Breznakiella homolactica RmG30

Genome GCF_016616095.2 (Spirochaetota); 5 of 6 orthologous groups present.

- GdhA, Glutamate dehydrogenase (COG0334; EC 1.4.1.2;EC 1.4.1.4): JFL75_RS06465 (WP_215628729.1, 446 aa), JFL75_RS18550 (WP_215628159.1, 418 aa)
  L-glutamate + NAD(+) + H2O = 2-oxoglutarate + NH4(+) + NADH + H(+); L-glutamate + NADP(+) + H2O = 2-oxoglutarate + NH4(+) + NADPH + H(+)
- GltB1, Glutamate synthase domain 1 (COG0067; EC 1.4.1.13): JFL75_RS10780 (WP_215626697.1, 1574 aa)
  2 L-glutamate + NADP(+) = L-glutamine + 2-oxoglutarate + NADPH + H(+)
- GltB2, Glutamate synthase domain 2 (COG0069; EC 1.4.1.13): JFL75_RS10780 (WP_215626697.1, 1574 aa)
  2 L-glutamate + NADP(+) = L-glutamine + 2-oxoglutarate + NADPH + H(+)
- GltB3, Glutamate synthase domain 3 (COG0070; EC 1.4.1.13): JFL75_RS10780 (WP_215626697.1, 1574 aa)
  2 L-glutamate + NADP(+) = L-glutamine + 2-oxoglutarate + NADPH + H(+)
- GltD, NADPH-dependent glutamate synthase small chain (COG0493; EC 1.4.1.13): JFL75_RS10775 (WP_215626696.1, 482 aa), JFL75_RS12860 (WP_215627077.1, 500 aa)
  2 L-glutamate + NADP(+) = L-glutamine + 2-oxoglutarate + NADPH + H(+)
Not found in this genome: GlnA (COG0174)
